Plant reproduction > embryogenesis > regulatory protein (RSY3)
Zea mays, MapMan bin assignment (MapMan store resource 537)

Identifier: 28.4.2
Parent bin: Plant reproduction > embryogenesis

Genes assigned to this bin (1):
- LOC103628494 (tRNA(Ile)-lysidine synthase)
